Peptidoglycan recycling in Pseudorhodobacter turbinis

Class: Cell wall biogenesis. Proteins placed by automatic annotation (unreviewed entries).

Member: anhydro-N-acetylmuramic acid kinase (EC 2.7.1.170). Genes: anmK (EOK75_01660, A0A4P8ED32)
  1,6-anhydro-N-acetyl-beta-muramate + ATP + H2O = N-acetyl-D-muramate 6-phosphate + ADP + H(+) [RHEA:24952]
